Naphthalene degradation - Altererythrobacter rubellus
KEGG pathway arue00626
Organism: Altererythrobacter rubellus (Prokaryotes > Bacteria > Alphaproteobacteria > Altererythrobacter)
Projected from a reference pathway through KEGG orthologs, so not all of it need apply to this organism.
Only part of this genome's gene assignments is listed here.
Class: Metabolism > Xenobiotics biodegradation and metabolism

Reactions
* 1-Hydroxymethylnaphthalene => 1-Naphthaldehyde. 1-Hydroxymethylnaphthalene + NAD+ <=> 1-Naphthaldehyde + NADH + H+ (R06917, EC 1.1.1.1). Catalysed by S-(hydroxymethyl)glutathione dehydrogenase / alcohol dehydrogenase: QQX03_00230, QQX03_04730.
* (2-Naphthyl)methanol => 2-Naphthaldehyde. (2-Naphthyl)methanol + NAD+ <=> 2-Naphthaldehyde + NADH + H+ (R06927, EC 1.1.1.1). Catalysed by S-(hydroxymethyl)glutathione dehydrogenase / alcohol dehydrogenase: QQX03_00230, QQX03_04730.
